L-methionine biosynthesis via salvage pathway in Nitrospira defluvii

Class: Amino-acid biosynthesis. Proteins placed by automatic annotation (unreviewed entries).

Sub-pathway: S-methyl-5-thio-alpha-D-ribose 1-phosphate from S-methyl-5'-thioadenosine (phosphorylase route)
Step 1 of 1: S-methyl-5'-thioadenosine phosphorylase (EC 2.4.2.28). Genes: mtnP (NIDE3354, D8PIF4)
  S-methyl-5'-thioadenosine + phosphate = 5-(methylsulfanyl)-alpha-D-ribose 1-phosphate + adenine [RHEA:11852]

Sub-pathway: L-methionine from S-methyl-5-thio-alpha-D-ribose 1-phosphate
Step 1 of 6: S-methyl-5-thioribose-1-phosphate isomerase (EC 5.3.1.23). Genes: mtnA (NIDE2731, D8PGQ0)
  5-(methylsulfanyl)-alpha-D-ribose 1-phosphate = 5-(methylsulfanyl)-D-ribulose 1-phosphate [RHEA:19989]
